# Vesicle trafficking > post-Golgi trafficking > target membrane fusion > membrane fusion complexes > Qb-type SNARE components

Organism: Triticum dicoccoides
Source: MapMan bin assignment (PLAZA 5.0)

Vesicle trafficking > post-Golgi trafficking > target membrane fusion > membrane fusion complexes > Qb-type SNARE components > VTI-group component (5):
LOC119268219 LOC119276088 LOC119349257 TRIDC3AG037790 TRIDC3BG042460

Vesicle trafficking > post-Golgi trafficking > target membrane fusion > membrane fusion complexes > Qb-type SNARE components > membrin-group component (3):
- LOC119287149 (membrin-11-like)
- TRIDC4BG002390
- TRIDC7AG007000

Vesicle trafficking > post-Golgi trafficking > target membrane fusion > membrane fusion complexes > Qb-type SNARE components > GOS-group component (4):
LOC119309700, LOC119301717, TRIDC6BG015640, TRIDC6AG011510

Vesicle trafficking > post-Golgi trafficking > target membrane fusion > membrane fusion complexes > Qb-type SNARE components > NPSN-group component (6):
LOC119285896, LOC119296175, LOC119328654, LOC119336841, LOC119353642, TRIDC2BG022640

Vesicle trafficking > post-Golgi trafficking > target membrane fusion > membrane fusion complexes > Qb-type SNARE components > Sec20-group component (8):
- LOC119317357 (uncharacterized LOC119317357)
- LOC119323614 (uncharacterized LOC119323614)
- LOC119362233 (uncharacterized LOC119362233)
- TRIDC2AG009630
- TRIDC3AG008850
- TRIDC3AG025250
- TRIDC3BG012740
- TRIDC7AG025690

Identifier: 22.3.5.1.2
Parent bin: Vesicle trafficking > post-Golgi trafficking > target membrane fusion > membrane fusion complexes
Child terms with annotated genes: Vesicle trafficking > post-Golgi trafficking > target membrane fusion > membrane fusion complexes > Qb-type SNARE components > VTI-group component (5); Vesicle trafficking > post-Golgi trafficking > target membrane fusion > membrane fusion complexes > Qb-type SNARE components > membrin-group component (3); Vesicle trafficking > post-Golgi trafficking > target membrane fusion > membrane fusion complexes > Qb-type SNARE components > GOS-group component (4); Vesicle trafficking > post-Golgi trafficking > target membrane fusion > membrane fusion complexes > Qb-type SNARE components > NPSN-group component (6); Vesicle trafficking > post-Golgi trafficking > target membrane fusion > membrane fusion complexes > Qb-type SNARE components > Sec20-group component (8)
